RNA biosynthesis > RNA polymerase II-dependent transcription > transcription initiation > TFIIa basal transcription factor heterodimer > large subunit
Helianthus annuus, MapMan bin assignment (PLAZA 5.0)

Identifier: 15.3.3.1.1
Parent bin: RNA biosynthesis > RNA polymerase II-dependent transcription > transcription initiation > TFIIa basal transcription factor heterodimer

Genes assigned to this bin (2):
- HanXRQChr01g0010401
- HanXRQChr01g0010631
